Amino sugar and nucleotide sugar metabolism - Achromobacter deleyi
KEGG pathway ady00520
Organism: Achromobacter deleyi (Prokaryotes > Bacteria > Betaproteobacteria > Achromobacter)
Genes are placed on KEGG's reference pathway by orthology. The organism may not use every step.
Class: Metabolism > Glycan biosynthesis and metabolism

## UDP-MurNAc biosynthesis, Fru-6P => UDP-MurNAc (module M00995, complete in this genome)
1) D-Fructose 6-phosphate => D-Glucosamine 6-phosphate. L-Glutamine + D-Fructose 6-phosphate <=> L-Glutamate + D-Glucosamine 6-phosphate (R00768, EC 2.6.1.16). Catalysed by glutamine---fructose-6-phosphate transaminase (isomerizing): glmS (HLG70_20615).
2) D-Glucosamine 6-phosphate <=> alpha-D-Glucosamine 1-phosphate. alpha-D-Glucosamine 1-phosphate <=> D-Glucosamine 6-phosphate (R02060, EC 5.4.2.10). Catalysed by phosphoglucosamine mutase: glmM (HLG70_28910).
3) alpha-D-Glucosamine 1-phosphate => N-Acetyl-alpha-D-glucosamine 1-phosphate. Acetyl-CoA + alpha-D-Glucosamine 1-phosphate <=> CoA + N-Acetyl-alpha-D-glucosamine 1-phosphate (R05332, EC 2.3.1.157). Catalysed by bifunctional UDP-N-acetylglucosamine pyrophosphorylase / glucosamine-1-phosphate N-acetyltransferase: glmU (HLG70_20640).
4) N-Acetyl-alpha-D-glucosamine 1-phosphate => UDP-N-acetyl-alpha-D-glucosamine. UTP + N-Acetyl-alpha-D-glucosamine 1-phosphate <=> Diphosphate + UDP-N-acetyl-alpha-D-glucosamine (R00416, EC 2.7.7.23). Catalysed by bifunctional UDP-N-acetylglucosamine pyrophosphorylase / glucosamine-1-phosphate N-acetyltransferase: glmU.
5) UDP-N-acetyl-alpha-D-glucosamine => UDP-N-acetyl-3-(1-carboxyvinyl)-D-glucosamine. Phosphoenolpyruvate + UDP-N-acetyl-alpha-D-glucosamine <=> UDP-N-acetyl-3-(1-carboxyvinyl)-D-glucosamine + Orthophosphate (R00660, EC 2.5.1.7). Catalysed by UDP-N-acetylglucosamine 1-carboxyvinyltransferase: murA (HLG70_20825), HLG70_04325.
6) UDP-N-acetyl-3-(1-carboxyvinyl)-D-glucosamine => UDP-N-acetylmuramate. UDP-N-acetylmuramate + NAD+ <=> UDP-N-acetyl-3-(1-carboxyvinyl)-D-glucosamine + NADH + H+ (R03191, EC 1.3.1.98). Catalysed by UDP-N-acetylmuramate dehydrogenase: murB (HLG70_16740). Alternatively: UDP-N-acetylmuramate + NADP+ <=> UDP-N-acetyl-3-(1-carboxyvinyl)-D-glucosamine + NADPH + H+ (R03192, EC 1.3.1.98). Catalysed by UDP-N-acetylmuramate dehydrogenase: murB.

## UDP-MurNAc biosynthesis, anhMurNAc => UDP-MurNAc (module M00996, complete in this genome)
1) 1,6-Anhydro-N-acetyl-beta-muramate => N-Acetylmuramic acid 6-phosphate. ATP + 1,6-Anhydro-N-acetyl-beta-muramate + H2O <=> ADP + N-Acetylmuramic acid 6-phosphate (R12755, EC 2.7.1.170). Catalysed by anhydro-N-acetylmuramic acid kinase: HLG70_18760.
2) N-Acetylmuramic acid 6-phosphate => N-Acetylmuramate. N-Acetylmuramic acid 6-phosphate + H2O <=> N-Acetylmuramate + Orthophosphate (R11785, EC 3.1.3.105). Catalysed by N-acetyl-D-muramate 6-phosphate phosphatase: HLG70_14435.
3) N-Acetylmuramate => N-Acetylmuramic acid alpha-1-phosphate. N-Acetylmuramate + ATP <=> N-Acetylmuramic acid alpha-1-phosphate + ADP (R11024, EC 2.7.1.221). Catalysed by N-acetylmuramate 1-kinase: HLG70_17530.
4) N-Acetylmuramic acid alpha-1-phosphate => UDP-N-acetylmuramate. N-Acetylmuramic acid alpha-1-phosphate + UTP <=> UDP-N-acetylmuramate + Diphosphate (R11025, EC 2.7.7.99). Catalysed by N-acetyl-alpha-D-muramate 1-phosphate uridylyltransferase: HLG70_17535.

## GDP-Man biosynthesis, Fru-6P => GDP-Man (module M01000, complete in this genome)
1) D-Fructose 6-phosphate <=> D-Mannose 6-phosphate. D-Mannose 6-phosphate <=> D-Fructose 6-phosphate (R00772, EC 5.3.1.8). Catalysed by mannose-1-phosphate guanylyltransferase / mannose-6-phosphate isomerase: HLG70_01820.
2) D-Mannose 6-phosphate <=> D-Mannose 1-phosphate (R01818, EC 5.4.2.8). Catalysed by phosphomannomutase / phosphoglucomutase: HLG70_25915, HLG70_01845.
3) D-Mannose 1-phosphate <=> GDP-mannose. GTP + D-Mannose 1-phosphate <=> Diphosphate + GDP-mannose (R00885, EC 2.7.7.13). Catalysed by mannose-1-phosphate guanylyltransferase / mannose-6-phosphate isomerase: HLG70_01820.

## UDP-Glc biosynthesis, Glc => UDP-Glc (module M00549, partly present)
1) alpha-D-Glucose => alpha-D-Glucose 6-phosphate. Reaction R01786 or R02189. No gene is listed for this step.
2) alpha-D-Glucose 6-phosphate <=> D-Glucose 1-phosphate. D-Glucose 1-phosphate <=> alpha-D-Glucose 6-phosphate (R00959, EC 5.4.2.2). Catalysed by phosphomannomutase / phosphoglucomutase: HLG70_25915, HLG70_01845.
3) D-Glucose 1-phosphate <=> UDP-glucose. UTP + D-Glucose 1-phosphate <=> Diphosphate + UDP-glucose (R00289, EC 2.7.7.9). Catalysed by UTP--glucose-1-phosphate uridylyltransferase: galU (HLG70_16875).

## Further reactions
* UDP-glucose => UDP-glucuronate. UDP-glucose + H2O + 2 NAD+ <=> UDP-glucuronate + 2 NADH + 2 H+ (R00286, EC 1.1.1.22). Catalysed by UDPglucose 6-dehydrogenase: HLG70_20630.
* UDP-glucose <=> UDP-alpha-D-galactose (R00291, EC 5.1.3.2). Catalysed by UDP-glucose 4-epimerase: galE (HLG70_01855).
* UDP-N-acetyl-alpha-D-glucosamine <=> UDP-N-acetyl-D-galactosamine (R00418, EC 5.1.3.7). Catalysed by UDP-N-acetylglucosamine/UDP-N-acetyl-alpha-D-glucosaminouronate 4-epimerase: HLG70_25875.
* UDP-N-acetyl-alpha-D-glucosamine <=> UDP-N-acetyl-D-mannosamine (R00420, EC 5.1.3.14). Catalysed by UDP-N-acetylglucosamine 2-epimerase (non-hydrolysing): wecB (HLG70_22635), wecB (HLG70_07410).
* N-Acetyl-D-glucosamine => N-Acetyl-alpha-D-glucosamine 1-phosphate. N-Acetyl-D-glucosamine + ATP <=> N-Acetyl-alpha-D-glucosamine 1-phosphate + ADP (R08968, EC 2.7.1.162, 2.7.1.-). Catalysed by N-acetylmuramate 1-kinase: HLG70_17530.
* Chitobiose => N-Acetyl-D-glucosamine. Chitobiose + H2O <=> 2 N-Acetyl-D-glucosamine (R00022, EC 3.2.1.52). Catalysed by beta-N-acetylhexosaminidase: nagZ (HLG70_02260).
* alpha-D-Glucose 6-phosphate <=> beta-D-Fructose 6-phosphate (R02740, EC 5.3.1.9). Catalysed by glucose-6-phosphate isomerase: pgi (HLG70_22440), pgi (HLG70_25910), pgi (HLG70_01850), pgi (HLG70_07990).
* alpha-D-Glucose 6-phosphate <=> D-Fructose 6-phosphate (R13199, EC 5.3.1.9). Catalysed by glucose-6-phosphate isomerase: pgi.
* D-Glucose 1-phosphate <=> CDP-glucose. CTP + D-Glucose 1-phosphate <=> Diphosphate + CDP-glucose (R00956, EC 2.7.7.33). Catalysed by glucose-1-phosphate cytidylyltransferase: rfbF (HLG70_10370).
* D-Mannose => D-Mannose 6-phosphate. Protein N(pi)-phospho-L-histidine + D-Mannose <=> Protein histidine + D-Mannose 6-phosphate (R02630, EC 2.7.1.191). Catalysed by mannose PTS system EIIA component: HLG70_12070.
* GDP-L-fucose <=> GDP-4-dehydro-6-deoxy-D-mannose. GDP-L-fucose + NADP+ <=> GDP-4-dehydro-6-deoxy-D-mannose + NADPH + H+ (R05692, EC 1.1.1.271). Catalysed by GDP-L-fucose synthase: HLG70_01805.

## Other genes on the map
* tviB (HLG70_25870): Vi polysaccharide biosynthesis UDP-N-acetylglucosamine C-6 dehydrogenase TviB [K02474; EC 1.1.1.136, 1.1.1.-]
* tviB (HLG70_06360): Vi polysaccharide biosynthesis UDP-N-acetylglucosamine C-6 dehydrogenase TviB [K02474; EC 1.1.1.136, 1.1.1.-]
* gmd (HLG70_01810): GDP-mannose 4,6-dehydratase [K01711; EC 4.2.1.47]
* rfbG (HLG70_10375): CDP-glucose 4,6-dehydratase [K01709; EC 4.2.1.45]
* HLG70_20215: 2Fe-2S iron-sulfur cluster binding domain-containing protein [K00523; EC 1.17.1.1]
* HLG70_12700: CDP-6-deoxy-delta-3,4-glucoseen reductase [K00523; EC 1.17.1.1]

## Modules complete in this genome
* UDP-GlcNAc biosynthesis, prokaryotes, Fru-6P => UDP-GlcNAc (M00909)
* UDP-MurNAc biosynthesis, Fru-6P => UDP-MurNAc (M00995)
* UDP-MurNAc biosynthesis, anhMurNAc => UDP-MurNAc (M00996)
* GDP-Man biosynthesis, Fru-6P => GDP-Man (M01000)
